Organism: Catenulispora acidiphila DSM 44928. Proteins placed by automatic annotation (unreviewed entries).

Sub-pathway: L-valine from pyruvate
Step 1 of 4: acetolactate synthase (EC 2.2.1.6). Genes: Caci_7781 (C7QE17), Caci_7782 (C7QE18)
  2 pyruvate + H(+) = (2S)-2-acetolactate + CO2 [RHEA:25249]
Step 2 of 4: ketol-acid reductoisomerase (NADP(+)) (EC 1.1.1.86); ketol-acid reductoisomerase [NAD(P)(+)] (EC 1.1.1.383). Genes: ilvC (Caci_7780, C7QE16)
  (2R)-2,3-dihydroxy-3-methylbutanoate + NADP(+) = (2S)-2-acetolactate + NADPH + H(+) [RHEA:22068]
  (2R,3R)-2,3-dihydroxy-3-methylpentanoate + NADP(+) = (S)-2-ethyl-2-hydroxy-3-oxobutanoate + NADPH + H(+) [RHEA:13493]
Step 3 of 4: dihydroxy-acid dehydratase (EC 4.2.1.9). Genes: ilvD (Caci_1268, C7Q7A5)
  (2R)-2,3-dihydroxy-3-methylbutanoate = 3-methyl-2-oxobutanoate + H2O [RHEA:24809]
  (2R,3R)-2,3-dihydroxy-3-methylpentanoate = (S)-3-methyl-2-oxopentanoate + H2O [RHEA:27694]
Step 4 of 4: branched-chain-amino-acid transaminase (EC 2.6.1.42). Genes: Caci_7786 (C7QE22)
  L-valine + 2-oxoglutarate = 3-methyl-2-oxobutanoate + L-glutamate [RHEA:24813]
  L-leucine + 2-oxoglutarate = 4-methyl-2-oxopentanoate + L-glutamate [RHEA:18321]
  L-isoleucine + 2-oxoglutarate = (S)-3-methyl-2-oxopentanoate + L-glutamate [RHEA:24801]

Pathway: L-valine biosynthesis (amino-acid biosynthesis) in Catenulispora acidiphila DSM 44928.
